MapMan bin: Vesicle trafficking > multi-pathway trafficking regulation > clathrin coated vesicle (CCV) machinery > AP-5 cargo adaptor complex > large subunit zeta (AP5Z)
Species: Arabidopsis thaliana
Database: MapMan bin assignment (MapMan store resource 532)
Identifier: 22.5.1.6.1
Parent bin: Vesicle trafficking > multi-pathway trafficking regulation > clathrin coated vesicle (CCV) machinery > AP-5 cargo adaptor complex

Genes assigned to this bin (1):
- AT3G15160 (AP-5 complex subunit zeta-1)
